One subsystem of EMBL GEMs Tissierella praeacuta DSM 18095, a genome-scale metabolic model of Tissierella praeacuta DSM 18095: 3 reactions and 3 genes.
The model file names no subsystems; reactions are grouped by the subsystem or pathway that their identifiers have in BiGG, VMH, KEGG or MetaCyc, so a group may be only a fragment of its pathway.

1. Methylglyoxal synthase, EC 4.2.3.3
   Dihydroxyacetone phosphate => Methylglyoxal + Phosphate  (cytosol)
   Genes: WP_072977308.1 (can also be spontaneous)

2. Lactoylglutathione lyase, EC 4.4.1.5
   Reduced glutathione + Methylglyoxal => (R)-S-Lactoylglutathione  (cytosol)
   Genes: gloA

3. Hydroxyacylglutathione hydrolase, EC 3.1.2.6
   H2O + (R)-S-Lactoylglutathione => Reduced glutathione + H+ + D-Lactate  (cytosol)
   Genes: DYH41_RS08510

Genes: DYH41_RS08510, gloA, WP_072977308.1

Subsystem: Methylglyoxal Metabolism